Protein modification > glycosylation > O-linked glycosylation > hydroxyproline O-linked glycosylation > arabinosyltransferase (XEG113)
Oryza brachyantha, MapMan bin assignment (PLAZA 5.0)

Identifier: 18.1.2.1.3
Parent bin: Protein modification > glycosylation > O-linked glycosylation > hydroxyproline O-linked glycosylation

Genes assigned to this bin (1):
- LOC102706084 (arabinosyltransferase XEG113)
